Organism: Ancylomarina subtilis. Proteins placed by automatic annotation (unreviewed entries).

Other members. Genes: EV201_0190 (A0A4Q7VHN9)

Pathway: UDP-alpha-D-xylose biosynthesis (nucleotide-sugar biosynthesis) in Ancylomarina subtilis.
